Organism: Vallitalea pronyensis. Proteins placed by automatic annotation (unreviewed entries).

Sub-pathway: N-formimidoyl-L-glutamate from L-histidine
Step 1 of 3: histidine ammonia-lyase (EC 4.3.1.3). Genes: hutH (HZI73_17945, A0A8J8MLU8)
  L-histidine = trans-urocanate + NH4(+) [RHEA:21232]
Step 3 of 3: imidazolonepropionase (EC 3.5.2.7). Genes: hutI (HZI73_17930, A0A8J8SI39)
  4-imidazolone-5-propanoate + H2O = N-formimidoyl-L-glutamate [RHEA:23660]

Not placed at a step:
Other members. Genes: ftcD (HZI73_17935, A0A8J8SI29), HZI73_17940 (A0A8J8SI37)

Pathway: L-histidine degradation into L-glutamate (amino-acid degradation) in Vallitalea pronyensis.
